A KEGG organism pathway
Organism: Jeotgalibaca dankookensis (Prokaryotes > Bacteria > Bacilli > Jeotgalibaca)
Derived from the reference map by orthology, which does not show that the pathway is active here.

Reactions
* Digalactosylceramide => Galactosylceramide. Digalactosylceramide + H2O <=> Galactosylceramide + D-Galactose (R04019, EC 3.2.1.22). Catalysed by alpha-galactosidase: rafA (BW727_100223).
* Lactosylceramide => Glucosylceramide. Lactosylceramide + H2O <=> Glucosylceramide + D-Galactose (R03355, EC 3.2.1.23). Catalysed by beta-galactosidase: ebgA (BW727_101016).
* Gangliotriaosylceramide-II3 sulfate => Lactosylceramide sulfate. Gangliotriaosylceramide-II3 sulfate + H2O <=> Lactosylceramide sulfate + N-Acetyl-D-galactosamine (R12963, EC 3.2.1.52). Catalysed by hexosaminidase: exo_I (BW727_101631).
* GM4 => Galactosylceramide. Galactosylceramide + N-Acetylneuraminate <=> GM4 + H2O (R04018, EC 3.2.1.18). Catalysed by sialidase-1: nanA_1 (BW727_101017).
* Globoside => alpha-D-Galactosyl-(1->4)-beta-D-galactosyl-(1->4)-beta-D-glucosyl-(1<->1)-ceramide. alpha-D-Galactosyl-(1->4)-beta-D-galactosyl-(1->4)-beta-D-glucosyl-(1<->1)-ceramide + N-Acetyl-D-galactosamine <=> Globoside + H2O (R04184, EC 3.2.1.52). Catalysed by hexosaminidase: exo_I.
* alpha-D-Galactosyl-(1->4)-beta-D-galactosyl-(1->4)-beta-D-glucosyl-(1<->1)-ceramide => Lactosylceramide. alpha-D-Galactosyl-(1->4)-beta-D-galactosyl-(1->4)-beta-D-glucosyl-(1<->1)-ceramide + H2O <=> D-Galactose + Lactosylceramide (R03618, EC 3.2.1.22). Catalysed by alpha-galactosidase: rafA.
* N-Acetyl-D-galactosaminyl-(N-acetylneuraminyl)-D-galactosyl-D-glucosylceramide => GM3. N-Acetyl-D-galactosaminyl-(N-acetylneuraminyl)-D-galactosyl-D-glucosylceramide + H2O <=> GM3 + N-Acetyl-D-galactosamine (R04586, EC 3.2.1.52). Catalysed by hexosaminidase: exo_I.
* GM3 => Lactosylceramide. Lactosylceramide + N-Acetylneuraminate <=> GM3 + H2O (R03491, EC 3.2.1.18). Catalysed by sialidase-1: nanA_1.
* GA2 => Lactosylceramide. GA2 + H2O <=> Lactosylceramide + N-Acetyl-D-galactosamine (R03492, EC 3.2.1.52). Catalysed by hexosaminidase: exo_I.

This pathway is Sphingolipid metabolism - Jeotgalibaca dankookensis.
KEGG pathway jda00600
Class: Metabolism > Lipid metabolism
